AMP biosynthesis via salvage pathway in Glossina pallidipes

Class: Purine metabolism. Proteins placed by automatic annotation (unreviewed entries).

Sub-pathway: AMP from adenine
Step 1 of 1: adenine phosphoribosyltransferase (EC 2.4.2.7). Genes: GPAI032245 (A0A1B0A291)
  AMP + diphosphate = 5-phospho-alpha-D-ribose 1-diphosphate + adenine [RHEA:16609]

Sub-pathway: AMP from adenosine
Step 1 of 1: adenosine kinase (EC 2.7.1.20). Genes: GPAI015765 (A0A1A9ZIL5), GPAI034454 (A0A1B0A4S4), GPAI035686 (A0A1B0A694)
  adenosine + ATP = AMP + ADP + H(+) [RHEA:20824]
